One carbon pool by folate - Cotesia typhae
KEGG pathway ctyp00670
Organism: Cotesia typhae (Eukaryotes > Animals > Insects > Hymenoptera)
Genes are placed on KEGG's reference pathway by orthology. The organism may not use every step.
Only part of this genome's gene assignments is listed here.
Class: Metabolism > Metabolism of cofactors and vitamins

C1-unit interconversion, eukaryotes (module M00141, complete in this genome)
1. Tetrahydrofolate <=> 5,10-Methylenetetrahydrofolate. 5,10-Methylenetetrahydrofolate + Glycine + H2O <=> Tetrahydrofolate + L-Serine (R00945, EC 2.1.2.1). Catalysed by glycine hydroxymethyltransferase: Shmt (141524968).
2. 5,10-Methylenetetrahydrofolate <=> 5,10-Methenyltetrahydrofolate. 5,10-Methylenetetrahydrofolate + NADP+ <=> 5,10-Methenyltetrahydrofolate + NADPH (R01220, EC 1.5.1.5). Catalysed by methylenetetrahydrofolate dehydrogenase (NADP+) / methenyltetrahydrofolate cyclohydrolase / formyltetrahydrofolate synthetase: Pug (141531533). Alternatively: 5,10-Methylenetetrahydrofolate + NAD+ <=> 5,10-Methenyltetrahydrofolate + NADH (R01218, EC 1.5.1.15). Catalysed by methylenetetrahydrofolate dehydrogenase(NAD+) / 5,10-methenyltetrahydrofolate cyclohydrolase: 141526655.
3. 5,10-Methenyltetrahydrofolate <=> 10-Formyltetrahydrofolate. 5,10-Methenyltetrahydrofolate + H2O <=> 10-Formyltetrahydrofolate + H+ (R01655, EC 3.5.4.9). Catalysed by methylenetetrahydrofolate dehydrogenase (NADP+) / methenyltetrahydrofolate cyclohydrolase / formyltetrahydrofolate synthetase: Pug; methylenetetrahydrofolate dehydrogenase(NAD+) / 5,10-methenyltetrahydrofolate cyclohydrolase: 141526655.
4. 10-Formyltetrahydrofolate <=> Tetrahydrofolate. Tetrahydrofolate + Formate + ATP <=> ADP + Orthophosphate + 10-Formyltetrahydrofolate (R00943, EC 6.3.4.3). Catalysed by methylenetetrahydrofolate dehydrogenase (NADP+) / methenyltetrahydrofolate cyclohydrolase / formyltetrahydrofolate synthetase: Pug.

Cysteine biosynthesis, homocysteine + serine => cysteine (module M00338, complete in this genome)
1. L-Serine + L-Homocysteine => L-Cystathionine. L-Serine + L-Homocysteine <=> L-Cystathionine + H2O (R01290, EC 4.2.1.22). Catalysed by cystathionine beta-synthase: Cbs (141532733).
2. L-Cystathionine => L-Cysteine. L-Cystathionine + H2O <=> L-Cysteine + Ammonia + 2-Oxobutanoate (R01001, EC 4.4.1.1). Catalysed by cystathionine gamma-lyase: Cth (141534643).

Further reactions
- Sarcosine => Glycine. Sarcosine + Tetrahydrofolate + Electron-transferring flavoprotein <=> Glycine + 5,10-Methylenetetrahydrofolate + Reduced electron-transferring flavoprotein (R00611, EC 1.5.8.3). Catalysed by sarcosine dehydrogenase: 141533305.
- Betaine aldehyde => Betaine. Betaine aldehyde + NAD+ + H2O <=> Betaine + NADH + 2 H+ (R02565, EC 1.2.1.8). Catalysed by aldehyde dehydrogenase family 7 member A1: Aldh7a1 (141531689).
- Betaine aldehyde => Betaine. Betaine aldehyde + NADP+ + H2O <=> Betaine + NADPH + 2 H+ (R02566, EC 1.2.1.8). Catalysed by aldehyde dehydrogenase family 7 member A1: Aldh7a1.
- S-Adenosyl-L-homocysteine => L-Homocysteine. S-Adenosyl-L-homocysteine + H2O <=> Adenosine + L-Homocysteine (R00192, EC 3.13.2.1). Catalysed by adenosylhomocysteinase: 141524877, Ahcy (141525305).
- Tetrahydrofolate <=> 5,10-Methylenetetrahydrofolate. [Protein]-S8-aminomethyldihydrolipoyllysine + Tetrahydrofolate <=> Dihydrolipoylprotein + 5,10-Methylenetetrahydrofolate + Ammonia (R04125, EC 2.1.2.10). Catalysed by glycine cleavage system T protein (aminomethyltransferase): 141532707.
- 5,10-Methylenetetrahydrofolate <=> Dihydrofolate. dUMP + 5,10-Methylenetetrahydrofolate <=> Dihydrofolate + dTMP (R02101, EC 2.1.1.45). Catalysed by thymidylate synthase: Ts (141537226).
- Dihydrofolate <=> Tetrahydrofolate. Tetrahydrofolate + NAD+ <=> Dihydrofolate + NADH + H+ (R00936, EC 1.5.1.3). Catalysed by dihydrofolate reductase: Dhfr (141525948).
- Dihydrofolate <=> Tetrahydrofolate. Tetrahydrofolate + NADP+ <=> Dihydrofolate + NADPH + H+ (R00939, EC 1.5.1.3). Catalysed by dihydrofolate reductase: Dhfr.
- 5,10-Methenyltetrahydrofolate => Folinic acid. Folinic acid <=> 5,10-Methenyltetrahydrofolate + H2O (R02300, EC 2.1.2.10). Catalysed by glycine cleavage system T protein (aminomethyltransferase): 141532707.
- Folinic acid => 5,10-Methenyltetrahydrofolate. ATP + Folinic acid + H+ <=> ADP + Orthophosphate + 5,10-Methenyltetrahydrofolate (R02301, EC 6.3.3.2). Catalysed by 5-formyltetrahydrofolate cyclo-ligase: Mthfs (141533683).
- 5,10-Methenyltetrahydrofolate => Tetrahydrofolate. 5'-Phosphoribosylglycinamide + 5,10-Methenyltetrahydrofolate + H2O <=> 5'-Phosphoribosyl-N-formylglycinamide + Tetrahydrofolate (R04326, EC 2.1.2.2). Catalysed by phosphoribosylamine--glycine ligase / phosphoribosylglycinamide formyltransferase / phosphoribosylformylglycinamidine cyclo-ligase: Gart (141531686).
- 10-Formyltetrahydrofolate => Tetrahydrofolate. 10-Formyltetrahydrofolate + NADP+ + H2O <=> Tetrahydrofolate + CO2 + NADPH + H+ (R00941, EC 1.5.1.6). Catalysed by formyltetrahydrofolate dehydrogenase: 141535454.
- 10-Formyltetrahydrofolate <=> Tetrahydrofolate. 10-Formyltetrahydrofolate + 5'-Phosphoribosylglycinamide <=> Tetrahydrofolate + 5'-Phosphoribosyl-N-formylglycinamide (R04325, EC 2.1.2.2). Catalysed by phosphoribosylamine--glycine ligase / phosphoribosylglycinamide formyltransferase / phosphoribosylformylglycinamidine cyclo-ligase: Gart.
- 10-Formyltetrahydrofolate <=> Tetrahydrofolate. 10-Formyltetrahydrofolate + 1-(5'-Phosphoribosyl)-5-amino-4-imidazolecarboxamide <=> Tetrahydrofolate + 1-(5'-Phosphoribosyl)-5-formamido-4-imidazolecarboxamide (R04560, EC 2.1.2.3). Catalysed by phosphoribosylaminoimidazolecarboxamide formyltransferase / IMP cyclohydrolase: 141538471.
- Glycine + S-Adenosyl-L-methionine => Sarcosine + S-Adenosyl-L-homocysteine. S-Adenosyl-L-methionine + Glycine <=> S-Adenosyl-L-homocysteine + Sarcosine (R00367, EC 2.1.1.20). Catalysed by glycine N-methyltransferase: Gnmt (141527331).
- L-Homocysteine => L-Methionine. S-Methyl-L-methionine + L-Homocysteine <=> 2 L-Methionine (R11063, EC 2.1.1.10). Catalysed by homocysteine S-methyltransferase: 141533327, 141533328.
- Folate => Tetrahydrofolate. Tetrahydrofolate + 2 NAD+ <=> Folate + 2 NADH + 2 H+ (R00937, EC 1.5.1.3). Catalysed by dihydrofolate reductase: Dhfr.
- Folate => Tetrahydrofolate. Tetrahydrofolate + 2 NADP+ <=> Folate + 2 NADPH + 2 H+ (R00940, EC 1.5.1.3). Catalysed by dihydrofolate reductase: Dhfr.
- Folate <=> Dihydrofolate. Dihydrofolate + NAD+ <=> Folate + NADH + H+ (R02235, EC 1.5.1.3). Catalysed by dihydrofolate reductase: Dhfr.
- Folate <=> Dihydrofolate. Dihydrofolate + NADP+ <=> Folate + NADPH + H+ (R02236, EC 1.5.1.3). Catalysed by dihydrofolate reductase: Dhfr.

Other genes on the map
- 141535519: glycine dehydrogenase (decarboxylating), mitochondrial [K00281; EC 1.4.4.2]
- 141534244: dihydrolipoyl dehydrogenase, mitochondrial [K00382; EC 1.8.1.4]
- Ppl (141529003): glycine cleavage system H protein [K02437]

Modules complete in this genome
- C1-unit interconversion, eukaryotes (M00141)
- Cysteine biosynthesis, homocysteine + serine => cysteine (M00338)
- Glycine cleavage system (M00621)
